Molybdopterin biosynthesis in Flammeovirga agarivorans

Class: Cofactor biosynthesis. Proteins placed by automatic annotation (unreviewed entries).

Member: molybdopterin adenylyltransferase (EC 2.7.7.75). Genes: mog (HGP29_25590, A0A7X8SQM9)
  molybdopterin + ATP + H(+) = adenylyl-molybdopterin + diphosphate [RHEA:31331]
Member: molybdopterin molybdotransferase (EC 2.10.1.1). Genes: HGP29_05650 (A0A7X8XUS5)
  adenylyl-molybdopterin + molybdate = Mo-molybdopterin + AMP + H(+) [RHEA:35047]
Member: GTP 3',8-cyclase (EC 4.1.99.22). Genes: moaA (HGP29_05810, A0A7X8XUY7)
  GTP + AH2 + S-adenosyl-L-methionine = (8S)-3',8-cyclo-7,8-dihydroguanosine 5'-triphosphate + 5'-deoxyadenosine + L-methionine + A + H(+) [RHEA:49576]
Member: cyclic pyranopterin monophosphate synthase (EC 4.6.1.17). Genes: moaC (HGP29_05655, A0A7X8XUT4)
  (8S)-3',8-cyclo-7,8-dihydroguanosine 5'-triphosphate = cyclic pyranopterin phosphate + diphosphate [RHEA:49580]
